EMBL GEMs Legionella tunisiensis LegM: Butanoate metabolism
Organism: Legionella tunisiensis LegM
3 reactions and 4 genes.
The model file names no subsystems; reactions are grouped by the subsystem or pathway that their identifiers have in BiGG, VMH, KEGG or MetaCyc, so a group may be only a fragment of its pathway.

1. Acetoin dehydrogenase (ACTD), EC 1.1.1.303
   NAD+ + R Acetoin => H+ + NADH + Diacetyl  (cytosol)
   Genes: WP_019217242.1

2. Acetoin dehydrogenase (ACTDa)
   NADP+ + R Acetoin => H+ + NADPH + Diacetyl  (cytosol)
   Genes: WP_019217242.1

3. HCO3 equilibration reaction (HCO3E), EC 4.2.1.1
   CO2 + H2O <=> H+ + Bicarbonate  (cytosol)
   Genes: WP_019215122.1 or WP_019215490.1 or WP_019216360.1 (can also be spontaneous)

Genes: WP_019217242.1, WP_019215122.1, WP_019215490.1, WP_019216360.1